D-mannose degradation II

Organism: Ananas comosus
Source: PineappleCyc enzyme list, placed on PMN pathways by enzyme name (computationally predicted pathway/genome database)

Steps:
1. D-mannopyranose + ATP => D-mannopyranose 6-phosphate + ADP + H+ (EC 2.7.1.7; MANNKIN-RXN)
   no enzyme is linked to this step in the database
2. D-mannopyranose 6-phosphate <=> β-D-fructofuranose 6-phosphate (EC 5.3.1.8; MANNPISOM-RXN)
   enzyme: mannose-6-phosphate isomerase, encoded by Aco028994

Genes (1): Aco028994

Identifier: PWY3O-1743
Synonyms: manoscat
Pathway class: D-Mannose-Degradation
Linked pathways: β-D-fructofuranose 6-phosphate -> glycolysis
Evidence in the reference record: computational
References: PMID 17248750
